A KEGG organism pathway
Organism: Pseudopedobacter saltans (Prokaryotes > Bacteria > Bacteroidota > Pseudopedobacter)
Projected from a reference pathway through KEGG orthologs, so not all of it need apply to this organism.

Reactions
UDP-N-acetyl-alpha-D-glucosamine => UDP-N-acetyl-3-(1-carboxyvinyl)-D-glucosamine. Phosphoenolpyruvate + UDP-N-acetyl-alpha-D-glucosamine <=> UDP-N-acetyl-3-(1-carboxyvinyl)-D-glucosamine + Orthophosphate (R00660, EC 2.5.1.7). Catalysed by UDP-N-acetylglucosamine 1-carboxyvinyltransferase: Pedsa_1241.
UDP-N-acetyl-3-(1-carboxyvinyl)-D-glucosamine => UDP-N-acetylmuramate. UDP-N-acetylmuramate + NAD+ <=> UDP-N-acetyl-3-(1-carboxyvinyl)-D-glucosamine + NADH + H+ (R03191, EC 1.3.1.98). Catalysed by UDP-N-acetylmuramate dehydrogenase: Pedsa_2456.
UDP-N-acetylmuramate => UDP-N-acetylmuramoyl-L-alanine. ATP + UDP-N-acetylmuramate + L-Alanine <=> ADP + Orthophosphate + UDP-N-acetylmuramoyl-L-alanine (R03193, EC 6.3.2.8). Catalysed by UDP-N-acetylmuramate--alanine ligase: Pedsa_0135.
UDP-N-acetylmuramoyl-L-alanine => UDP-N-acetylmuramoyl-L-alanyl-D-glutamate. ATP + UDP-N-acetylmuramoyl-L-alanine + D-Glutamate <=> ADP + Orthophosphate + UDP-N-acetylmuramoyl-L-alanyl-D-glutamate (R02783, EC 6.3.2.9). Catalysed by UDP-N-acetylmuramoylalanine--D-glutamate ligase: Pedsa_0132.
UDP-N-acetylmuramoyl-L-alanyl-gamma-D-glutamyl-L-lysine + D-Alanyl-D-alanine => UDPMurNAc(oyl-L-Ala-D-gamma-Glu-L-Lys-D-Ala-D-Ala). ATP + UDP-N-acetylmuramoyl-L-alanyl-gamma-D-glutamyl-L-lysine + D-Alanyl-D-alanine <=> ADP + Orthophosphate + UDPMurNAc(oyl-L-Ala-D-gamma-Glu-L-Lys-D-Ala-D-Ala) (R04573, EC 6.3.2.10). Catalysed by Alr-MurF fusion protein: Pedsa_0984; UDP-N-acetylmuramoyl-tripeptide--D-alanyl-D-alanine ligase: Pedsa_2850.
UDPMurNAc(oyl-L-Ala-D-gamma-Glu-L-Lys-D-Ala-D-Ala) + di-trans,poly-cis-Undecaprenyl phosphate => MurAc(oyl-L-Ala-D-gamma-Glu-L-Lys-D-Ala-D-Ala)-diphospho-undecaprenol. UDPMurNAc(oyl-L-Ala-D-gamma-Glu-L-Lys-D-Ala-D-Ala) + di-trans,poly-cis-Undecaprenyl phosphate <=> UMP + MurAc(oyl-L-Ala-D-gamma-Glu-L-Lys-D-Ala-D-Ala)-diphospho-undecaprenol (R05629, EC 2.7.8.13). Catalysed by phospho-N-acetylmuramoyl-pentapeptide-transferase: Pedsa_0131.
MurAc(oyl-L-Ala-D-gamma-Glu-L-Lys-D-Ala-D-Ala)-diphospho-undecaprenol => Undecaprenyl-diphospho-N-acetylmuramoyl-(N-acetylglucosamine)-L-alanyl-gamma-D-glutamyl-L-lysyl-D-alanyl-D-alanine. MurAc(oyl-L-Ala-D-gamma-Glu-L-Lys-D-Ala-D-Ala)-diphospho-undecaprenol + UDP-N-acetyl-alpha-D-glucosamine <=> Undecaprenyl-diphospho-N-acetylmuramoyl-(N-acetylglucosamine)-L-alanyl-gamma-D-glutamyl-L-lysyl-D-alanyl-D-alanine + UDP (R05662, EC 2.4.1.227). Catalysed by UDP-N-acetylglucosamine--N-acetylmuramyl-(pentapeptide) pyrophosphoryl-undecaprenol N-acetylglucosamine transferase: Pedsa_0134.
UDP-N-acetylmuramoyl-L-alanyl-D-glutamate => UDP-N-acetylmuramoyl-L-alanyl-gamma-D-glutamyl-meso-2,6-diaminopimelate. ATP + UDP-N-acetylmuramoyl-L-alanyl-D-glutamate + meso-2,6-Diaminoheptanedioate <=> ADP + Orthophosphate + UDP-N-acetylmuramoyl-L-alanyl-gamma-D-glutamyl-meso-2,6-diaminopimelate (R02788, EC 6.3.2.13). Catalysed by UDP-N-acetylmuramoyl-L-alanyl-D-glutamate--2,6-diaminopimelate ligase: Pedsa_0130.
UDP-N-acetylmuramoyl-L-alanyl-gamma-D-glutamyl-meso-2,6-diaminopimelate + D-Alanyl-D-alanine => UDP-N-acetylmuramoyl-L-alanyl-D-glutamyl-6-carboxy-L-lysyl-D-alanyl-D-alanine. ATP + UDP-N-acetylmuramoyl-L-alanyl-gamma-D-glutamyl-meso-2,6-diaminopimelate + D-Alanyl-D-alanine <=> ADP + Orthophosphate + UDP-N-acetylmuramoyl-L-alanyl-D-glutamyl-6-carboxy-L-lysyl-D-alanyl-D-alanine (R04617, EC 6.3.2.10). Catalysed by Alr-MurF fusion protein: Pedsa_0984; UDP-N-acetylmuramoyl-tripeptide--D-alanyl-D-alanine ligase: Pedsa_2850.
UDP-N-acetylmuramoyl-L-alanyl-D-glutamyl-6-carboxy-L-lysyl-D-alanyl-D-alanine + di-trans,poly-cis-Undecaprenyl phosphate => Undecaprenyl-diphospho-N-acetylmuramoyl-L-alanyl-D-glutamyl-meso-2,6-diaminopimeloyl-D-alanyl-D-alanine. UDP-N-acetylmuramoyl-L-alanyl-D-glutamyl-6-carboxy-L-lysyl-D-alanyl-D-alanine + di-trans,poly-cis-Undecaprenyl phosphate <=> UMP + Undecaprenyl-diphospho-N-acetylmuramoyl-L-alanyl-D-glutamyl-meso-2,6-diaminopimeloyl-D-alanyl-D-alanine (R05630, EC 2.7.8.13). Catalysed by phospho-N-acetylmuramoyl-pentapeptide-transferase: Pedsa_0131.
Undecaprenyl-diphospho-N-acetylmuramoyl-L-alanyl-D-glutamyl-meso-2,6-diaminopimeloyl-D-alanyl-D-alanine => Undecaprenyl-diphospho-N-acetylmuramoyl-(N-acetylglucosamine)-L-alanyl-D-glutamyl-meso-2,6-diaminopimeloyl-D-alanyl-D-alanine. Undecaprenyl-diphospho-N-acetylmuramoyl-L-alanyl-D-glutamyl-meso-2,6-diaminopimeloyl-D-alanyl-D-alanine + UDP-N-acetyl-alpha-D-glucosamine <=> Undecaprenyl-diphospho-N-acetylmuramoyl-(N-acetylglucosamine)-L-alanyl-D-glutamyl-meso-2,6-diaminopimeloyl-D-alanyl-D-alanine + UDP (R05032, EC 2.4.1.227). Catalysed by UDP-N-acetylglucosamine--N-acetylmuramyl-(pentapeptide) pyrophosphoryl-undecaprenol N-acetylglucosamine transferase: Pedsa_0134.
UDP-N-acetyl-3-(1-carboxyvinyl)-D-glucosamine => UDP-N-acetylmuramate. UDP-N-acetylmuramate + NADP+ <=> UDP-N-acetyl-3-(1-carboxyvinyl)-D-glucosamine + NADPH + H+ (R03192, EC 1.3.1.98). Catalysed by UDP-N-acetylmuramate dehydrogenase: Pedsa_2456.
D-Alanine <=> D-Alanyl-D-alanine. ATP + 2 D-Alanine <=> ADP + Orthophosphate + D-Alanyl-D-alanine (R01150, EC 6.3.2.4). Catalysed by D-alanine-D-alanine ligase: Pedsa_1076.
trans,trans-Farnesyl diphosphate => di-trans,poly-cis-Undecaprenyl diphosphate. trans,trans-Farnesyl diphosphate + 8 Isopentenyl diphosphate <=> di-trans,poly-cis-Undecaprenyl diphosphate + 8 Diphosphate (R06447, EC 2.5.1.31). Catalysed by undecaprenyl diphosphate synthase: Pedsa_1956.
di-trans,poly-cis-Undecaprenyl diphosphate => di-trans,poly-cis-Undecaprenyl phosphate. di-trans,poly-cis-Undecaprenyl diphosphate + H2O <=> di-trans,poly-cis-Undecaprenyl phosphate + Orthophosphate (R05627, EC 3.6.1.27). Catalysed by undecaprenyl-diphosphatase: Pedsa_0245.

Other genes on the map
Pedsa_2291: monofunctional biosynthetic peptidoglycan transglycosylase [K03814; EC 2.4.99.28]
Pedsa_1203: Peptidoglycan glycosyltransferase [K05366; EC 2.4.99.28, 3.4.16.4]
Pedsa_2517: Peptidoglycan glycosyltransferase [K05366; EC 2.4.99.28, 3.4.16.4]
Pedsa_0041: penicillin-binding protein 2 [K05515; EC 3.4.16.4]
Pedsa_0129: Peptidoglycan glycosyltransferase [K03587; EC 3.4.16.4]
Pedsa_3837: D-alanyl-D-alaninecarboxypeptidase/D-alanyl-D-alanine-endopeptidase [K07259; EC 3.4.16.4, 3.4.21.-]
Pedsa_2863: peptidase S13 D-Ala-D-Ala carboxypeptidase C [K07259; EC 3.4.16.4, 3.4.21.-]
Pedsa_3759: beta-lactamase [K21469; EC 3.4.16.4]
Pedsa_3451: beta-lactamase [K21469; EC 3.4.16.4]

Name of this pathway: Peptidoglycan biosynthesis - Pseudopedobacter saltans
KEGG pathway psn00550
Class: Metabolism > Glycan biosynthesis and metabolism
